Organism: Algoriphagus zhangzhouensis. Proteins placed by automatic annotation (unreviewed entries).

Sub-pathway: heme O from protoheme
Step 1 of 1: heme o synthase (EC 2.5.1.141). Genes: ctaB (SAMN04488108_3968, A0A1M7ZK53)
  heme b + (2E,6E)-farnesyl diphosphate + H2O = Fe(II)-heme o + diphosphate [RHEA:28070]

Pathway: heme O biosynthesis (porphyrin-containing compound metabolism) in Algoriphagus zhangzhouensis.
